Pyruvate fermentation in Rodentibacter genomosp. 1

Class: Fermentation. Proteins placed by automatic annotation (unreviewed entries).

Sub-pathway: formate from pyruvate
Step 1 of 1: formate C-acetyltransferase (EC 2.3.1.54). Genes: BKK54_06910 (A0A1V3J432)
  formate + acetyl-CoA = pyruvate + CoA [RHEA:11844]
